One subsystem of 1359168.3 (emmamglass/ProbioticsAndWomensHealth), a genome-scale metabolic model of Orientia chuto str. Dubai: 4 reactions and 4 genes.
The model file names no subsystems; reactions are grouped by the subsystem or pathway that their identifiers have in BiGG, VMH, KEGG or MetaCyc, so a group may be only a fragment of its pathway.
The model names genes by KEGG entries, such as pfac:PFJ30894_01790. These are probably homologs, not this organism's own genes.

reaction | equation | compartment | EC | gene rule | PMID
reduced ferredoxin:dinitrogen oxidoreductase (ATP-hydrolysing) | N2 + 16 H2O + 16 ATP + 8 Reducedferredoxin <-> 16 ADP + 16 Phosphate + 2 NH3 + 6 H+ + 8 Oxidizedferredoxin + H2 | cytosol | 1.18.6.1 | pfac:PFJ30894_01790 | -
ammonia:ferricytochrome-c oxidoreductase | 2 H2O + NH3 + 6 Cytochrome c3+ <-> 7 H+ + Nitrite + 6 Cytochrome c2+ | cytosol | 1.7.2.2 | prag:EKN56_20175 | -
ammonium-hydroxide:NADP+ oxidoreductase | Nitrite + 3 NADH + 4 H+ -> NH4OH + H2O + 3 NAD | cytosol | 1.7.1.4 | aprs:BI364_15200 | -
ATP:carbamate phosphotransferase | Carbamate + ATP <-> ADP + Carbamoylphosphate | cytosol | 2.7.2.2 | haxi:HAALTHF_04080n | -

Subsystem: Nitrogen metabolism